# LOC103853909 targets (part 1 of 2)

Organism: Brassica rapa
Source: PlantRegMap

Genes with the motif in their promoter (1990):
LOC103836415, LOC103858580, LOC103841544, LOC103871007, LOC103841890, LOC103846571, LOC103874656, LOC103861343, LOC103865073, LOC103838215, LOC103837456, LOC103870891, LOC103872705, LOC103834563, LOC103839981, LOC103837835, LOC103834041, LOC103863645, LOC103843947, LOC103844366, LOC103837457, LOC103831463, LOC103857200, LOC103841839, LOC103845958,
LOC103842120, LOC103828452, LOC103836215, LOC103868004, LOC103828118, LOC103832910, LOC103864440, LOC103842187, LOC103860271, LOC103847424, LOC103869919, LOC103845511, LOC103850856, LOC103844189, LOC103860317, LOC103856759, LOC103828574, LOC103871674, LOC103857175, LOC103861359, LOC103844378, LOC103859644, LOC103835450, LOC103841060, LOC103862267,
LOC103835561, LOC103833776, LOC103835488, LOC103834934, LOC103841392, LOC103849168, LOC103830360, LOC103827784, LOC103863260, LOC103829705, LOC103873638, LOC103846877, LOC103848811, LOC103845698, LOC103864335, LOC103833637, LOC103829505, LOC103832812, LOC103827771, LOC103827954, LOC103867346, LOC103846770, LOC103842270, LOC103828582, LOC103846774,
LOC103858396, LOC103841582, LOC103866250, LOC103837227, LOC103843645, LOC103861185, LOC103860554, LOC103855351, LOC103843502, LOC103869273, LOC103873116, LOC103855947, LOC103852995, LOC103846969, LOC103836200, LOC103867826, LOC103859615, LOC103838113, LOC103847462, LOC103872219, LOC103864466, LOC103854802, LOC103841669, LOC103857441, LOC103863183,
LOC103830124, LOC103845117, LOC103839543, LOC103834829, LOC103845424, LOC103828889, LOC103856121, LOC103871474, LOC103844371, LOC103851944, LOC103831310, LOC103874354, LOC103859772, LOC103847328, LOC103834260, LOC103853530, LOC103847100, LOC103829764, LOC103867165, LOC103842862, LOC103828322, LOC103831424, LOC103848085, LOC103847372, LOC103861807,
LOC103873674, LOC103862902, LOC103837872, LOC103845904, LOC103860968, LOC103859802, LOC103834372, LOC103856681, LOC103872105, LOC103847483, LOC103837891, LOC103831611, LOC103854636, LOC103829746, LOC103856089, LOC103846348, LOC103835781, LOC103836315, LOC103856123, LOC103859987, LOC103850578, LOC103840181, LOC103830420, LOC103852528, LOC103861366,
LOC103867653, LOC103840959, LOC103833288, LOC103861338, LOC103844673, LOC103837378, LOC103855759, LOC103838542, LOC103844491, LOC103874605, LOC103827950, LOC103843791, LOC103853686, LOC103832656, LOC103850273, LOC103859186, LOC103865249, LOC103831076, LOC103837608, LOC103249170, LOC103842877, LOC103829387, LOC103861410, LOC103862733, LOC103860318,
LOC103847470, LOC103843573, LOC103841554, LOC103850761, LOC103871175, LOC103837899, LOC103845520, LOC103839503, LOC103864022, LOC103853262, LOC103865746, LOC103847007, LOC103855453, LOC103853547, LOC103868195, LOC103834153, LOC103859895, LOC103861085, LOC103869206, LOC103832270, LOC103840897, LOC103864860, LOC103836471, LOC103862311, LOC103841503,
LOC103851929, LOC103864111, LOC103859874, LOC103833877, LOC103874687, LOC103857858, LOC103845772, LOC103871475, LOC103871552, LOC103871511, LOC103872850, LOC103852435, LOC103853617, LOC103827593, LOC103856800, LOC103873688, LOC103844075, LOC103865810, LOC103842946, LOC103827629, LOC103855253, LOC103845708, LOC103850341, LOC103845745, LOC103833443,
LOC103869342, LOC103851583, LOC103832369, LOC103849323, LOC103836348, LOC103832409, LOC103840488, LOC103841475, LOC103858669, LOC103850138, LOC103839246, LOC103858084, LOC103853119, LOC103873348, LOC103850474, LOC103845130, LOC103842742, LOC103858621, LOC103840624, LOC103848630, LOC103858164, LOC103872419, LOC103847692, LOC103832666, LOC103833194,
LOC103873475, LOC103834190, TRNAY-GUA, LOC103871913, LOC103840805, LOC103841114, LOC103854030, LOC103843195, LOC103874777, LOC103856609, LOC103832000, LOC103832142, LOC103842304, LOC103859655, LOC103865477, LOC103854341, LOC103844351, LOC103829105, LOC103848615, LOC103859558, LOC103834825, LOC103844824, LOC103865264, LOC103868489, LOC103835673,
LOC103864322, LOC103871876, LOC103848363, LOC103831761, LOC103839239, LOC103846849, LOC103855373, LOC103855803, LOC103860678, LOC103851378, LOC103839955, LOC103865074, LOC103843269, LOC103866758, LOC103841537, LOC103865542, LOC103866679, LOC103850626, LOC103868824, LOC103840030, LOC103844821, LOC103834269, LOC103837564, LOC103832367, LOC103870148,
LOC103837558, LOC103875074, LOC103859608, LOC103834318, LOC103842749, LOC103835144, LOC103836526, LOC103858703, LOC103866175, LOC103862927, LOC103833799, LOC103853742, LOC103864137, LOC103868323, LOC103853978, LOC103863897, LOC103837334, LOC103863361, LOC103833491, LOC103863513, LOC103840782, LOC103857253, LOC103834812, LOC103838898, LOC103847177,
LOC103832794, LOC103830274, LOC103841231, LOC103851886, LOC103855362, LOC103870918, LOC103856883, LOC103869216, LOC103862698, LOC103831284, LOC103857486, LOC103869886, LOC103870687, LOC103875235, LOC103856166, LOC103854304, LOC103872067, LOC103830912, LOC103874953, LOC103840934, LOC103853704, LOC103866149, LOC103866675, LOC103873071, LOC103873976,
LOC103851715, LOC103851763, LOC103837887, LOC103860019, LOC103852083, LOC103854754, LOC103840205, LOC103854961, LOC103868921, LOC103863505, LOC103841659, LOC103842797, LOC103858253, LOC103860327, LOC103868333, LOC103851576, LOC103850367, LOC103835983, LOC103866667, LOC103860127, LOC103853483, LOC103869731, LOC103836350, LOC103872499, LOC103869281,
LOC103859714, LOC103835858, LOC103866048, LOC103868781, LOC103872132, LOC103839035, LOC103858113, LOC103863150, LOC103857450, LOC103844118, LOC103830905, LOC103863658, LOC103841883, LOC103845694, LOC103848020, LOC103862857, LOC103859414, LOC103828539, LOC103855586, LOC103832556, LOC103864248, LOC103835194, LOC103842961, LOC103835642, LOC103868317,
LOC103839420, LOC103834329, LOC103863606, LOC103842166, LOC103860263, LOC103841232, LOC103862815, LOC103862501, LOC103839707, LOC103832227, LOC103832761, LOC103843499, LOC103837112, LOC103834293, LOC103855334, LOC103873104, LOC103844370, LOC103846602, TRNAF-GAA, LOC103872051, LOC103853632, LOC103873039, LOC103832580, LOC103847899, LOC103869162,
LOC103841893, LOC103831311, LOC103829315, LOC103869249, LOC103833004, LOC103860242, LOC103861311, LOC103842651, LOC103870793, LOC103874595, LOC103873011, LOC103847578, LOC103856302, LOC103844228, LOC103874137, LOC103856403, LOC103839254, LOC103866132, LOC103848909, LOC103861135, LOC103871513, LOC103859907, LOC103859844, LOC103856479, LOC103873640,
LOC103851634, LOC103862122, LOC103851119, LOC103842458, LOC103837918, LOC103859901, LOC103846115, LOC103871441, LOC103869205, LOC103846051, LOC103873921, LOC103862872, LOC103864426, LOC103839224, LOC103859454, LOC103844708, LOC103847171, LOC103847404, LOC103855298, LOC103861305, LOC103873125, LOC103838263, LOC103851016, LOC103853905, LOC103868902,
LOC103870853, LOC103863109, LOC103839821, LOC103858884, LOC103869994, LOC103834779, LOC103828409, LOC103831244, LOC103873844, LOC103853131, LOC103859900, LOC103874658, LOC103866411, LOC103846068, LOC103850960, LOC103829396, LOC103855804, LOC103856384, LOC103836707, LOC103836152, LOC103867144, LOC103871946, LOC103868283, LOC103865904, LOC103874541,
LOC103855894, LOC103872250, LOC103862594, LOC103869391, LOC103875274, LOC103871123, LOC103830066, LOC103863708, LOC103854939, LOC103841556, LOC103858879, LOC103852461, LOC103850335, LOC103839248, LOC103835140, LOC103853763, LOC103845706, LOC103845025, LOC103843480, LOC103863107, LOC103855911, LOC103859167, LOC103842662, LOC103840871, LOC103862917,
LOC103871762, LOC103857304, LOC103832119, LOC103857913, LOC103870611, LOC103851139, LOC103847413, LOC103855224, LOC103837062, LOC103836843, LOC103844867, LOC103851555, LOC103834109, LOC103833029, LOC103854480, LOC103872601, LOC103831934, LOC103853379, LOC103840650, LOC103834400, LOC103850987, LOC103840606, LOC103846280, LOC103848156, LOC103852433,
LOC103855897, LOC103836195, LOC103862582, LOC103873511, LOC103854619, LOC103835158, LOC103864328, LOC103830705, LOC103873303, LOC103873836, LOC103870271, LOC103841041, LOC103843745, LOC103869155, LOC103844748, LOC103854382, LOC103852227, LOC103845811, LOC103834996, LOC103866748, LOC103866482, LOC103862846, LOC103867429, LOC103844427, LOC103858956,
LOC103864981, LOC103835721, LOC103874684, LOC103874253, LOC103868946, LOC103829535, LOC103874050, LOC103842245, LOC103842741, LOC103853542, LOC103838246, LOC103837226, LOC103863776, LOC103865096, LOC103859424, LOC103865618, LOC103868693, LOC103845319, LOC103868303, LOC103869272, LOC103868823, LOC103867740, LOC103871204, LOC103850867, LOC103844881,
LOC103830973, LOC103872410, LOC103873938, LOC103848290, LOC103867421, LOC103843324, LOC103875098, LOC103834364, LOC103868588, LOC103863212, LOC103850006, LOC103865794, LOC103861768, LOC103858725, LOC103873957, LOC103839513, LOC103854654, LOC103841131, LOC103850314, LOC103835542, LOC103843237, LOC103841689, LOC103852759, LOC103842534, LOC103857668,
LOC103827564, LOC103861587, LOC103839890, LOC103832657, LOC103864484, LOC103847268, LOC103861808, LOC103851313, LOC103850030, LOC103838285, LOC103834913, LOC103832432, LOC103871787, LOC103851564, LOC103859624, LOC103868275, LOC103854743, LOC103852999, LOC103861735, LOC103841214, LOC103838155, LOC103841330, LOC103873153, LOC103841436, LOC103846900,
LOC103857350, LOC103858561, LOC103849333, LOC103827712, LOC103834194, LOC103846479, LOC103837775, LOC103845983, LOC103849933, LOC103867142, LOC103852408, LOC103851726, LOC103870106, LOC103865723, LOC103842669, LOC103870120, LOC103842453, LOC103841996, LOC103869140, LOC103864892, LOC103857699, LOC103846856, LOC103848766, LOC103847222, LOC103874200,
LOC103835524, LOC103854220, LOC103833336, LOC103864919, LOC103841289, LOC103870527, LOC103833337, LOC103828916, LOC103857050, LOC103848737, LOC103831242, LOC103859581, LOC103841061, LOC103838673, LOC103831403, LOC103873169, LOC103846598, LOC103846087, LOC103838169, LOC103845358, LOC103840382, LOC103839269, LOC103846359, LOC103841066, LOC103837140,
LOC103828604, LOC103854191, LOC103860777, LOC103835073, LOC103859840, LOC103860159, LOC103858745, TRNAE-CUC, LOC103844210, LOC103838321, LOC103852878, LOC103867791, LOC103837069, LOC103861308, LOC103830560, LOC103873468, LOC103834505, LOC103829454, LOC103866730, TRNAV-AAC, LOC103860416, LOC103874952, LOC103839514, LOC103841048, LOC103857969,
LOC103856001, LOC103860454, LOC103868296, LOC103838649, LOC103846131, LOC103867215, LOC103863394, LOC103862123, LOC103828341, LOC103853795, LOC103834841, LOC103857944, LOC103846838, LOC103862508, LOC103863512, LOC103871755, LOC103840195, LOC103841842, LOC103858881, LOC103862755, LOC103862685, LOC103851094, LOC103830564, LOC103867143, LOC103842568,
LOC103871242, LOC103852978, LOC103872861, LOC103866380, LOC103838985, LOC103861077, LOC103871700, LOC103863798, LOC103869518, LOC103867051, LOC103871216, LOC103860313, LOC103827927, LOC103830398, LOC103837461, LOC103844044, LOC103862963, LOC103852876, LOC103848179, LOC103860172, LOC103835724, LOC103862822, LOC103873586, LOC103870970, LOC103833351,
LOC103874282, LOC103833763, LOC103829423, LOC103844979, LOC103840679, LOC103873948, LOC103848747, LOC103835922, LOC103846349, LOC103855071, LOC103831534, LOC103869135, LOC103856744, LOC103836873, LOC103866484, LOC103834960, LOC103857730, LOC103862930, LOC103843035, LOC103837159, LOC103832741, LOC103872497, LOC103844234, LOC103856445, LOC103831243,
LOC103854300, LOC103837720, LOC103851503, LOC103828206, LOC103839997, LOC103873775, LOC103859768, LOC103844522, LOC103832875, LOC103850253, LOC103843930, LOC103827510, LOC103837111, LOC103845659, LOC103862282, LOC103859531, LOC103847662, LOC103863767, LOC103841504, LOC103853839, LOC103873631, LOC103855233, LOC103849111, LOC103834333, LOC103851410,
LOC103855458, LOC103836399, LOC103868029, LOC103858614, LOC103863231, LOC103874011, LOC103831716, LOC103872252, LOC103827966, LOC103871950, LOC103842993, LOC103861400, LOC103851059, LOC103852710, LOC103829143, LOC103844250, LOC103874121, LOC103844086, LOC103873009, LOC103855455, LOC103851840, LOC103854395, LOC103856399, LOC103836414, LOC103833641,
LOC103866079, LOC103858198, LOC103872167, LOC103859265, LOC103847478, LOC103848924, LOC103852403, LOC103831735, LOC103868730, LOC103849638, TRNAK-UUU, LOC103865833, LOC103828107, LOC103833621, LOC103867299, LOC103870060, LOC103850191, LOC103854512, LOC103844344, LOC103868656, LOC103872788, LOC103852636, LOC103838230, LOC103846400, LOC103857892,
LOC103857952, LOC103843647, LOC103836324, LOC103849970, LOC103856567, LOC103830321, LOC103856897, LOC103856211, LOC103860682, LOC103864387, LOC103864039, LOC103854112, LOC103843863, LOC103844431, LOC103836604, LOC103864311, LOC103853709, LOC103860860, LOC103835592, LOC103862951, LOC103855866, LOC103834722, LOC103873359, LOC103871169, LOC103846048,
LOC103835069, LOC103868940, TRNAD-GUC, LOC103856296, LOC103872532, LOC103857201, LOC103863007, LOC103846799, LOC103858559, LOC103839045, LOC103860778, LOC103863552, LOC103843036, LOC103869862, LOC103864389, LOC103828594, LOC103861663, LOC103868681, LOC103867599, LOC103836261, LOC103839936, LOC103874158, LOC103874537, LOC103874994, LOC103847737,
LOC103870071, LOC103868725, LOC103836514, LOC103852698, LOC103870792, LOC103844512, LOC103830341, LOC103859846, LOC103854371, LOC103861259, LOC103855944, LOC103865932, LOC103850187, LOC103844340, LOC103867831, LOC103870560, LOC103846463, LOC103834281, LOC103850568, LOC103841949, LOC103851554, LOC103870518, LOC103829733, LOC103853360, LOC103835470,
LOC103872977, LOC103866837, LOC103865348, LOC103842380, LOC103829500, LOC103848738, LOC103852847, LOC103830759, LOC103867765, LOC103837563, LOC103864323, LOC103853429, LOC103872633, LOC103872718, LOC103836575, LOC103827664, LOC103837747, LOC103873821, TRNAT-CGU, LOC103852786, LOC103847985, LOC103844780, LOC103862060, LOC103843985, LOC103856091,
LOC103850725, LOC103856876, LOC103855183, LOC103858451, LOC103834981, LOC103868901, LOC103845020, LOC103840418, LOC103853169, LOC103844098, LOC103860382, LOC103832434, LOC103834171, LOC103854946, LOC103867704, LOC103860537, LOC103830122, LOC103874760, LOC103837290, LOC103838418, LOC103865885, LOC103869326, LOC103837511, LOC103837187, LOC103868514
